EMBL GEMs Pseudoruegeria sabulilitoris GJMS 35, a genome-scale metabolic model of Pseudoruegeria sabulilitoris GJMS 35: subsystems with one or two reactions
The model file names no subsystems; reactions are grouped by the subsystem or pathway that their identifiers have in BiGG, VMH, KEGG or MetaCyc, so a group may be only a fragment of its pathway.

1. 3-oxoadipyl-CoA thiolase, EC 2.3.1.174
   Coenzyme A + 3-Oxoadipyl-CoA => Acetyl-CoA + Succinyl-CoA  (cytosol)
   Genes: WP_068307622.1 or WP_068312928.1
Subsystem: Benzoate degradation

1. 4-Aminobutyraldehyde:NAD+ oxidoreductase, EC 1.2.1.3
   4-Aminobutanal + H2O + Nicotinamide adenine dinucleotide phosphate => 4-Aminobutanoate + 2 H+ + Nicotinamide adenine dinucleotide phosphate - reduced  (cytosol)
   Genes: WP_068312078.1
Subsystem: Urea cycle and metabolism of amino groups

1. Acetyl-CoA synthase (propionate), EC 6.2.1.17
   ATP + Coenzyme A + Propionate (n-C3:0) => AMP + Propanoyl-CoA + Diphosphate  (cytosol)
   Genes: WP_068309464.1 or WP_068312276.1
2. Propionyl-CoA carboxylase, EC 6.4.1.3
   ATP + Bicarbonate + Propanoyl-CoA => ADP + H+ + (S)-Methylmalonyl-CoA + Phosphate  (cytosol)
   Genes: WP_068315892.1
Subsystem: Propanoate metabolism

1. Adenylate kinase (d form)
   DAMP + DATP <=> 2 DADP  (cytosol)
   Genes: WP_068311416.1
2. Sulfate adenylyltransferase, EC 2.7.7.4
   ATP + H+ + Sulfate => Adenosine 5'-phosphosulfate + Diphosphate  (cytosol)
   Genes: WP_068311550.1
Subsystem: Nucleotides

1. Phosphoribosylaminoimidazole carboxylase  ATP dependent
   5-amino-1-(5-phospho-D-ribosyl)imidazole + ATP + CO2 + H2O => 5-amino-1-(5-phospho-D-ribosyl)imidazole-4-carboxylate + ADP + 2 H+ + Phosphate  (cytosol)
   Genes: WP_068311559.1 and WP_068311561.1
Subsystem: Purine metabolism (De novo)

1. D-alanine transaminase, EC 2.6.1.21
   2-Oxoglutarate + D-Alanine <=> D-Glutamate + Pyruvate  (cytosol)
   Genes: WP_082738883.1
Subsystem: Stickland Reaction

1. Peroxidase (multiple substrates), EC 1.11.1.7
   Hydrogen peroxide + Methanol => Formaldehyde + 2 H2O  (cytosol)
   Genes: WP_068313018.1
2. Aldehyde dehydrogenase  formaldehyde  NAD, EC 1.2.1.46
   Formaldehyde + H2O + Nicotinamide adenine dinucleotide => Formate + 2 H+ + Nicotinamide adenine dinucleotide - reduced  (cytosol)
   Genes: WP_068312078.1 or WP_068314866.1
Subsystem: Redox Metabolism

1. Benzoate CoA ligase, EC 6.2.1.25
   ATP + Coenzyme A + 4 H+ + Benzoate => AMP + Diphosphate + Benzoyl-CoA  (cytosol)
   Genes: WP_068309689.1
2. Benzoylsuccinyl-CoA thiolase
   Coenzyme A + 4 H+ + O-Succinylbenzoyl-CoA <=> Succinyl-CoA + Benzoyl-CoA  (cytosol)
Subsystem: Aromatic Compound degradation

1. Betaine-aldehyde dehydrogenase, EC 1.2.1.8
   Betaine aldehyde + H2O + Nicotinamide adenine dinucleotide phosphate => Glycine betaine + 2 H+ + Nicotinamide adenine dinucleotide phosphate - reduced  (cytosol)
   Genes: WP_068309307.1
2. CHOLINE-SULFATASE-RXN, EC 3.1.6.6
   H2O + Choline sulfate => Choline + H+ + Sulfate  (cytosol)
   Genes: WP_068309842.1
Subsystem: Alternate Carbon and Nitrogen source, Amines and Polyamines Metabolism

1. R R  butanediol dehydrogenase, EC 1.1.1.4
   Nicotinamide adenine dinucleotide + R R 2 3 Butanediol <=> H+ + Nicotinamide adenine dinucleotide - reduced + R Acetoin  (cytosol)
   Genes: WP_068315175.1
2. HCO3 equilibration reaction, EC 4.2.1.1
   CO2 + H2O <=> H+ + Bicarbonate  (cytosol)
   Genes: WP_068313164.1 (can also be spontaneous)
Subsystem: Butanoate metabolism

1. Choline dehydrogenase, EC 1.1.1.1
   Choline + Nicotinamide adenine dinucleotide => Betaine aldehyde + H+ + Nicotinamide adenine dinucleotide - reduced  (cytosol)
   Genes: WP_068309309.1 or WP_068312782.1
2. D amino acid oxidase, EC 1.4.3.3
   D-Alanine + H2O + O2 => Hydrogen peroxide + Ammonium + Pyruvate  (cytosol)
   Genes: WP_068313088.1
Subsystem: Other Amino Acid Metabolism

1. Dihydroneopterin aldolase
   Dihydroneopterin => Glycolaldehyde + 2 Amino 4 hydroxy 6 hydroxymethyl 7 8 dihydropteridine  (cytosol)
2. Dihydropteroate synthase
   4-Aminobenzoate + 2 Amino 4 hydroxy 6 hydroxymethyl 7 8 dihydropteridine => Dihydropteroate + H2O  (cytosol)
   Genes: WP_068310783.1
Subsystem: Folate biosynthesis

1. GTP cyclohydrolase II
   GTP + 3 H2O => Formate + 2 H+ + Diphosphate + 2 5 Diamino 6 hydroxy 4 5 phosphoribosylamino pyrimidine  (cytosol)
   Genes: WP_068312024.1 or WP_082739000.1
2. Diaminohydroxyphosphoribosylaminopyrimidine deaminase
   H+ + H2O + 2 5 Diamino 6 hydroxy 4 5 phosphoribosylamino pyrimidine => 5-Amino-6-(5'-phosphoribosylamino)uracil + Ammonium  (cytosol)
   Genes: WP_068312737.1
Subsystem: Riboflavin metabolism

1. FAS200
   3 H+ + Malonyl-CoA + 2 Nicotinamide adenine dinucleotide phosphate - reduced + Octadecanoate (n-C18:0) => CO2 + Coenzyme A + H2O + 2 Nicotinamide adenine dinucleotide phosphate + Arachidic acid  (cytosol)
Subsystem: Fatty Acid Metabolism

1. Formate dehydrogenase, EC 1.2.1.2
   Formate + Nicotinamide adenine dinucleotide => CO2 + Nicotinamide adenine dinucleotide - reduced  (cytosol)
   Genes: WP_068309292.1 and WP_068315187.1
Subsystem: Methane metabolism

1. Formate Dehydrogenase(Ferredoxin dependent)
   CO2 + H+ + Ferredoxin (reduced form 4:2) => Formate + Ferredoxin (oxidized form 4:2)  (cytosol)
   Genes: WP_068309292.1
Subsystem: Wood Ljungadhl Pathway

1. FMN dependent monooxygenase  taurine
   O2 + Taurine + Flavin mononucleotide reduced => FMN + H+ + H2O + Sulfite + Aminoacetaldehyde  (cytosol)
Subsystem: Phosphate and sulfur

1. FMN reductase  NADPH dependent
   FMN + H+ + Nicotinamide adenine dinucleotide phosphate - reduced => Nicotinamide adenine dinucleotide phosphate + Flavin mononucleotide reduced  (cytosol)
Subsystem: Membrane bioenergetics

1. GADktpp, EC 1.1.99.3
   Flavin adenine dinucleotide oxidized [cytosol] + D-Gluconate [periplasm] <=> Flavin adenine dinucleotide reduced [cytosol] + 2-Dehydro-D-gluconate [periplasm]
Subsystem: Glycolysis

1. D-galactarte transport via proton symport, reversible
   D-Galactarate [extracellular space] + H+ [extracellular space] <=> D-Galactarate [cytosol] + H+ [cytosol]
2. D-glucarate transport via proton symport, reversible
   D-Glucarate [extracellular space] + H+ [extracellular space] <=> D-Glucarate [cytosol] + H+ [cytosol]
Subsystem: Putative Transporters

1. Glycine cleavage complex, EC 2.1.2.10
   5,6,7,8-Tetrahydrofolate + S Aminomethyldihydrolipoylprotein => 5,10-Methylenetetrahydrofolate + Ammonium + Dihydrolipolprotein  (cytosol)
   Genes: WP_068308839.1
Subsystem: One carbon pool by folate

1. Glycine oxidase, EC 1.4.3.19, 1.4.3.3
   Glycine + H2O + O2 => Glyoxylate + Hydrogen peroxide + Ammonium  (cytosol)
   Genes: WP_068313088.1
2. Glyoxylate oxidase
   Glyoxylate + H2O + Nicotinamide adenine dinucleotide => 2 H+ + Nicotinamide adenine dinucleotide - reduced + Oxalate  (cytosol)
   Genes: WP_068312078.1
Subsystem: Glyoxylate and dicarboxylate metabolism

1. Glycolate dehydrogenase (NAD), EC 1.1.1.79
   Glyoxylate + H+ + Nicotinamide adenine dinucleotide - reduced => Glycolate + Nicotinamide adenine dinucleotide  (cytosol)
   Genes: WP_068307463.1 or WP_068309020.1 or WP_068316895.1
2. Glycolate dehydrogenase (NADP), EC 1.1.1.79
   Glyoxylate + H+ + Nicotinamide adenine dinucleotide phosphate - reduced => Glycolate + Nicotinamide adenine dinucleotide phosphate  (cytosol)
   Genes: WP_068307463.1 or WP_068309020.1 or WP_068316895.1
Subsystem: Glyoxylate Metabolism

1. Gnnuc, EC 3.2.2.8
   Guanosine + H2O => Guanine + D-Ribose  (cytosol)
   Genes: WP_068313222.1
Subsystem: Purine metabolism

1. Glutathione peridoxase, EC 1.11.1.9
   2 Reduced glutathione + Hydrogen peroxide => Oxidized glutathione + 2 H2O  (cytosol)
   Genes: WP_068311312.1
Subsystem: Glutathione metabolism

1. Hydroxymethylglutaryl-CoA lyase, EC 4.1.3.4
   Hydroxymethylglutaryl CoA => Acetoacetate + Acetyl-CoA  (cytosol)
   Genes: WP_068310512.1 or WP_068312777.1
Subsystem: Terpenoid backbone biosynthesis

1. Isocitrate dehydrogenase (NAD), EC 1.1.1.41
   Isocitrate + Nicotinamide adenine dinucleotide <=> 2-Oxoglutarate + CO2 + Nicotinamide adenine dinucleotide - reduced  (cytosol)
   Genes: WP_068307561.1
Subsystem: Citrate cycle (TCA cycle)

1. B-ketoacyl synthetase (palmitate, n-C16:0), EC 2.3.1.85
   Acetyl-CoA + 20 H+ + 7 Malonyl-CoA + 14 Nicotinamide adenine dinucleotide phosphate - reduced => 7 CO2 + 8 Coenzyme A + 6 H2O + Hexadecanoate (n-C16:0) + 14 Nicotinamide adenine dinucleotide phosphate  (cytosol)
   Genes: WP_068309342.1 and WP_068309734.1
Subsystem: Fatty acid elongation

1. Potassium transport out via proton antiport
   Potassium [cytosol] + H+ [extracellular space] => H+ [cytosol] + Potassium [extracellular space]
   Genes: WP_068307508.1 or WP_068307515.1 or WP_068314638.1 or WP_068314641.1 or WP_068314647.1 or WP_082739169.1
Subsystem: Channel-type facilitator

1. Alpha glucosidase, EC 3.2.1.20
   H2O + Maltose => 2 D-Glucose  (cytosol)
   Genes: WP_068309635.1
Subsystem: Starch and sucrose metabolism

1. Myo Inositol 1 phosphate synthase, EC 5.5.1.4
   D-Glucose 6-phosphate => 1D-myo-Inositol 1-phosphate  (cytosol)
Subsystem: Inositol phosphate metabolism

1. Methylmalonate-semialdehyde dehydrogenase (propanol), EC 1.2.1.87
   Coenzyme A + Nicotinamide adenine dinucleotide + Propanal <=> H+ + Nicotinamide adenine dinucleotide - reduced + Propanoyl-CoA  (cytosol)
   Genes: WP_068309567.1
Subsystem: 1 2 Propanediol Catabolism

1. Methylmalonate-semialdehyde dehydrogenase (malonic semialdehyde), EC 1.2.1.27
   Coenzyme A + Malonate semialdehyde + Nicotinamide adenine dinucleotide => Acetyl-CoA + CO2 + Nicotinamide adenine dinucleotide - reduced  (cytosol)
   Genes: WP_068309567.1
Subsystem: Inositol Metabolism

1. Mannitol dehydrogenase (fructose), EC 1.1.1.67
   Nicotinamide adenine dinucleotide + D-Mannitol => D-Fructose + H+ + Nicotinamide adenine dinucleotide - reduced  (cytosol)
   Genes: WP_068307298.1
2. Mannitol dehydrogenase, EC 1.1.1.255
   Nicotinamide adenine dinucleotide + D-Mannitol <=> H+ + D-Mannose + Nicotinamide adenine dinucleotide - reduced  (cytosol)
   Genes: WP_068307298.1
Subsystem: Mannitol Metabolism

1. Ammomnium proton dissociation
   H+ + Ammonia <=> Ammonium  (cytosol)
   Genes: none (spontaneous)
Subsystem: Other

1. Nucleoside-triphosphatase (ATP), EC 3.6.4.9
   ATP + H2O => ADP + H+ + Phosphate  (cytosol)
   Genes: WP_068307993.1 or WP_068313407.1 or WP_068316119.1
2. ATP maintenance requirement, EC 3.6.1.15, 3.6.1.3, 3.6.1.5
   ATP + H2O => ADP + H+ + Phosphate  (cytosol)
   Genes: none (spontaneous)
Subsystem: Biomass and maintenance functions

1. Oxalate decarboxylase, EC 4.1.1.2
   H+ + Oxalate => CO2 + Formate  (cytosol)
   Genes: WP_068314433.1
Subsystem: Photorespiration/Glyoxylate Degredation

1. Pyruvate dehydrogenase (lipoamide), EC 1.2.4.1
   H+ + Pyruvate + Lipoamide => CO2 + S-Acetyldihydrolipoamide  (cytosol)
   Genes: WP_082738962.1
2. Pyruvate dehydrogenase (dihydrolipoamide) reversible, EC 2.3.1.12
   Coenzyme A + S-Acetyldihydrolipoamide <=> Acetyl-CoA + Dihydrolipoamide  (cytosol)
   Genes: WP_068309465.1
Subsystem: Gluconeogenesis

1. Polyphosphate kinase
   ATP + Diphosphate => ADP + Inorganic triphosphate  (cytosol)
   Genes: WP_068315829.1 or WP_082739146.1
2. Polyphosphate kinase
   ATP + Phosphate => ADP + Diphosphate  (cytosol)
   Genes: WP_082739146.1
Subsystem: Respiration

1. Phosphoribulokinase, EC 2.7.1.19
   ATP + D-Ribulose 5-phosphate => ADP + H+ + D-Ribulose 1,5-bisphosphate  (cytosol)
Subsystem: Calvin cycle/Pentose phosphate pathway

1. Pyridoxine oxidase, EC 1.4.3.5
   O2 + Pyridoxine => Hydrogen peroxide + Pyridoxal  (cytosol)
   Genes: WP_068310354.1
Subsystem: Vitamin B6 metabolism

1. Pyridoxal oxidase, EC 1.4.3.5
   2 Hydrogen peroxide + Pyridoxamine => 2 H2O + Ammonium + 0.5 O2 + Pyridoxal  (cytosol)
   Genes: WP_068310354.1
Subsystem: Pyridoxine Metabolism

1. Ribulose-bisphosphate carboxylase, EC 4.1.1.39
   O2 + D-Ribulose 1,5-bisphosphate => 2-Phosphoglycolate + 3-Phospho-D-glycerate + 2 H+  (cytosol)
   Genes: WP_068311239.1 and WP_068311240.1
Subsystem: Carbon fixation

1. D sorbitol transport in via proton symport
   H+ [extracellular space] + D-Sorbitol [extracellular space] => H+ [cytosol] + D-Sorbitol [cytosol]
Subsystem: Secondary transporters

1. Serine-pyruvate aminotransferase, EC 2.6.1.51
   Pyruvate + L-Serine <=> L-Alanine + Hydroxypyruvate  (cytosol)
   Genes: WP_068310771.1 or WP_068316421.1
Subsystem: Alanine, aspartate and glutamate metabolism

1. Succinyl-coA reductase (NADPH), EC 1.2.1.76
   H+ + Nicotinamide adenine dinucleotide phosphate - reduced + Succinyl-CoA <=> Coenzyme A + Nicotinamide adenine dinucleotide phosphate + Succinic semialdehyde  (cytosol)
   Genes: WP_068311101.1
Subsystem: Oxidoreduction of electron transfer metabolites

1. Succinate transport via ABC system
   ATP [cytosol] + H2O [cytosol] + Succinate [extracellular space] => ADP [cytosol] + H+ [cytosol] + Phosphate [cytosol] + Succinate [cytosol]
   Genes: WP_068316398.1
Subsystem: SUCC transport

1. Succinate:fumarate antiporter
   Succinate [cytosol] + Fumarate [extracellular space] <=> Fumarate [cytosol] + Succinate [extracellular space]
Subsystem: FUM transport

1. Hydrogen peroxide reductase (thioredoxin), EC 1.11.1.16
   Hydrogen peroxide + Reduced thioredoxin => 2 H2O + Oxidized thioredoxin  (cytosol)
   Genes: (WP_068307809.1 and WP_068310465.1) or (WP_068310465.1 and WP_068312641.1)
Subsystem: Cofactor and Prosthetic Group Metabolism

1. Thiaminase, EC 3.5.99.2
   H2O + Thiamin => 4-Amino-5-hydroxymethyl-2-methylpyrimidine + 4-Methyl-5-(2-hydroxyethyl)-thiazole + H+  (cytosol)
Subsystem: Thiamine metabolism

1. Tryptophan transaminase, EC 2.6.1.27
   2-Oxoglutarate + L-Tryptophan <=> L-Glutamate + Indolepyruvate  (cytosol)
   Genes: WP_068309942.1 or WP_068310346.1 or WP_068315760.1 or WP_068316090.1 or WP_082739205.1
Subsystem: Tryptophan metabolism

1. Urease, EC 3.5.1.5
   2 H+ + H2O + Urea => CO2 + 2 Ammonium  (cytosol)
   Genes: (WP_068313709.1 and WP_068313714.1 and WP_068313719.1) or (WP_068313706.1 and WP_068313709.1 and WP_068313714.1 and WP_068313719.1 and WP_068313727.1 and WP_068313730.1 and WP_068313733.1)
Subsystem: UREA CYCLE

1. Urea transport via ABC system (periplasm)
   ATP [cytosol] + H2O [cytosol] + Urea [periplasm] => ADP [cytosol] + H+ [cytosol] + Phosphate [cytosol] + Urea [cytosol]
   Genes: WP_068308930.1 and WP_068308932.1 and WP_068308934.1 and WP_068308938.1 and WP_068309525.1
Subsystem: Transport, ABC system